Organism: Arabidopsis thaliana

Inferred computationally, by protein orthology, from the curated rice pathway; names of forms and residue numbers follow that pathway's proteins.

Steps, following the curated links (steps without a link are placed after those that make their inputs):

Reaction 1: UDP-glucose 4-epimerase
Equation: UDP-Gal → UDP-Glc
Compartment: cytosol
Catalysed by: UDP-glucose 4-epimerase, UDP-glucose 4-epimerase activity (EC 5.1.3.2)
Where:
  UDP-Gal = UDP-alpha-D-galactose(2-)
  UDP-Glc = UDP-alpha-D-glucose(2-)
  UDP-glucose 4-epimerase = any of Homologues of UDP-glucose 4-epimerase (LOC_OS09G35800.1), Homologues of NAD dependent epimerase/dehydratase family protein (LOC_OS09G15420.1)
  Homologues of UDP-glucose 4-epimerase (LOC_OS09G35800.1) = any of UGE3, UGE1
  Homologues of NAD dependent epimerase/dehydratase family protein (LOC_OS09G15420.1) = any of UGE2, UGE5, RHD1
Followed by: step 2

Reaction 2: Sucrose synthase
Equation: Fru + UDP-Glc → Suc + UDP
Compartment: cytosol
Catalysed by: sucrose synthase, sucrose synthase activity (EC 2.4.1.13)
Where:
  Fru = D-fructose
  Suc = sucrose
  sucrose synthase = any of Homologues of sucrose synthase (LOC_OS07G42490.1), Homologues of sucrose synthase (LOC_OS04G24430.1), SUS3
  Homologues of sucrose synthase (LOC_OS07G42490.1) = any of SUS4, SUS1
  Homologues of sucrose synthase (LOC_OS04G24430.1) = any of SUS5, SUS6

Reaction 3: Galactokinase
Equation: ATP + Gal → Gal1P + ADP
Compartment: cytosol
Catalysed by: GALK, galactokinase activity (EC 2.7.1.6)
Where:
  Gal = aldehydo-D-galactose
  Gal1P = alpha-D-galactose 1-phosphate

Genes (11): GALK, RHD1, SUS1, SUS3, SUS4, SUS5, SUS6, UGE1, UGE2, UGE3, UGE5

Name of the pathway: Galactose degradation II
Plant Reactome R-ATH-1119452; GO: beta-D-galactose catabolic process via UDP-galactose, Leloir pathway (GO:0033499)

Part of: Carbohydrate metabolism